Organism: Tatumella ptyseos ATCC 33301
Category: Metabolic
Propagated by homology from PW002028

Description
The biosynthesis of thiamin begins with a PRPP being degraded by reacting with a water molecule and an L-glutamine through a amidophosphoribosyl transferase resulting in the release of an L-glutamate, a diphosphate and a 5-phospho-beta-d-ribosylamine(PRA). The latter compound, PRA, is further degrade through a phosphoribosylamine glycine ligase by reacting with a glycine and an ATP. This reaction results in the release of a hydrogen ion, an ADP, a phosphate and a N1-(5-phospho-beta-d-ribosyl)glycinamide(GAR). GAR can be metabolized by two different phosphoribosylglycinamide formyltransferase. GAR reacts with a N10-formyl tetrahydrofolate, in this case 10-formyl-tetrahydrofolate mono-L-glutamate, through a phosphoribosylglycinamide formyltransferase 1 resulting in the release of a hydroge ion, a tetrahydrofolate and a N2-formyl-N1-(5-phospho-Beta-D-ribosyl)glycinamide(FGAR). On the other hand, GAR can react with a formate and an ATP molecule through a phosphoribosylglycinamide formyltransferase 2 resulting in a release of a ADP, a phosphate, a hydrogen ion and a FGAR. The FGAR compound gets degraded by interacting with a water molecule, an L-glutamine and an ATP molecule thorugh a phosphoribosylformylglycinamide synthase resulting in the release of a L-glutamate, a phosphate, an ADP molecule, a hydrogen ion and a 2-(formamido)-N1-(5-phopho-Beta-D-ribosyl)acetamidine (FGAM). This compound is further degraded by reacting with an ATP molecule through a phosphoribosylformylglycinamide cyclo-ligase resulting in the release of a phosphate, an ADP, a hydrogen ion and a 5-amino-1-(5-phospho-beta-d-ribosyl)imidazole (AIR). The AIR molecule is degraded by reacting with a S-adenosyl-L-methionine through a HMP-P synthase resulting in the release of 3 hydrogen ions, a carbon monoxide, a formate molecule, L-methionine, 5'-deoxyadenosine and 4- amino-2-methyl-5-phophomethylpyrimidine (HMP-P). This resulting compound is phosphorylated thorugh a ATP driven phosphohydroxymethylpyrimidine kinase resulting in the release of an ADP and 4-amino-2-methyl-5-diphosphomethylpyrimidine (HMP-PP). The resulting compound interacts with a thiazole tautomer and 2 hydrogen ion through a Thiamine phosphate synthase resulting in the release of a pyrophosphate, a carbon dioxide molecule and Thiamin phosphate. This compound is phosphorylated through an ATP driven thiamin monophosphate kinase resulting in a release of an ADP and a thiamin diphosphate.

Proteins
Glutamine--fructose-6-phosphate aminotransferase [isomerizing]; Formate-dependent phosphoribosylglycinamide formyltransferase; Phosphoribosylglycinamide formyltransferase; Ribonuclease 3; Thiamine-monophosphate kinase; Thiamine-phosphate synthase; N5-carboxyaminoimidazole ribonucleotide synthase; Kinase

Genes in the diagram
glmS, purT, purN, rnc, thiL, GTPT_1088, thiE, purK

Compounds and other labels in the diagram
10-formyl-tetrahydrofolate mono-L-glutamate; 2-((2R,5Z)-2-Carboxy-4-methylthiazol-5(2H)-ylidene)ethyl phosphate; 2-(Formamido)-N1-(5-phospho-D-ribosyl)acetamidine; 4-amino-2-methyl-5-diphosphomethylpyrimidine; 4-amino-2-methyl-5-phosphomethylpyrimidine; 5'-Deoxyadenosine; 5'-Phosphoribosyl-N-formylglycinamide; 5-Aminoimidazole ribonucleotide; 5-Phosphoribosylamine; Adenosine diphosphate; Adenosine triphosphate; Carbon dioxide; Carbon monoxide; D-Glutamine; Formic acid; Glycine; Hydrogen Ion; L-Glutamic acid; L-Glutamine; L-Methionine; Magnesium; N1-(5-phospho-β-D-ribosyl)glycinamide; NADH; NADPH; Phosphate; Phosphoribosyl pyrophosphate; Potassium; Pyrophosphate; Ribonuclease 3; S-Adenosylmethionine; tetrahydropteroyl mono-L-glutamate; Thiamine monophosphate; Thiamine pyrophosphate; Water

Pathway: Thiamine Pyrophosphate Biosynthesis (PW685982)